FMN biosynthesis in Thermosyntropha lipolytica DSM 11003

Class: Cofactor biosynthesis. Proteins placed by automatic annotation (unreviewed entries).

Sub-pathway: FMN from riboflavin (ATP route)
Step 1 of 1: riboflavin kinase (EC 2.7.1.26); FAD synthase (EC 2.7.7.2). Genes: SAMN02745221_00486 (A0A1M5KVC2)
  riboflavin + ATP = FMN + ADP + H(+) [RHEA:14357]
  FMN + ATP + H(+) = FAD + diphosphate [RHEA:17237]
